A KEGG organism pathway
Organism: Synechococcus sp. CB0101 (Prokaryotes > Bacteria > Cyanobacteriota > Synechococcus)
Projected from a reference pathway through KEGG orthologs, so not all of it need apply to this organism.

Reaction sequence 1 (genes listed for only part of it)
1) GTP => 2,5-Diamino-6-(5-phospho-D-ribosylamino)pyrimidin-4(3H)-one. GTP + 4 H2O <=> Formate + 2,5-Diamino-6-(5-phospho-D-ribosylamino)pyrimidin-4(3H)-one + 2 Orthophosphate (R00425, EC 3.5.4.25). Catalysed by 3,4-dihydroxy 2-butanone 4-phosphate synthase / GTP cyclohydrolase II: ribA (CB0101_02665).
2) 2,5-Diamino-6-(5-phospho-D-ribosylamino)pyrimidin-4(3H)-one => 5-Amino-6-(5'-phosphoribosylamino)uracil. 2,5-Diamino-6-(5-phospho-D-ribosylamino)pyrimidin-4(3H)-one + H2O <=> 5-Amino-6-(5'-phosphoribosylamino)uracil + Ammonia (R03459, EC 3.5.4.26). Catalysed by diaminohydroxyphosphoribosylaminopyrimidine deaminase / 5-amino-6-(5-phosphoribosylamino)uracil reductase: ribD (CB0101_06245).
3) 5-Amino-6-(5'-phosphoribosylamino)uracil => 5-Amino-6-(5'-phospho-D-ribitylamino)uracil. 5-Amino-6-(5'-phospho-D-ribitylamino)uracil + NADP+ <=> 5-Amino-6-(5'-phosphoribosylamino)uracil + NADPH + H+ (R03458, EC 1.1.1.193). Catalysed by diaminohydroxyphosphoribosylaminopyrimidine deaminase / 5-amino-6-(5-phosphoribosylamino)uracil reductase: ribD.
4) 5-Amino-6-(5'-phospho-D-ribitylamino)uracil => 5-Amino-6-(1-D-ribitylamino)uracil. Reaction R07280. No gene is listed for this step.
5) New starting compound: D-Ribulose 5-phosphate => L-3,4-Dihydroxybutan-2-one 4-phosphate. D-Ribulose 5-phosphate <=> L-3,4-Dihydroxybutan-2-one 4-phosphate + Formate (R07281, EC 4.1.99.12). Catalysed by 3,4-dihydroxy 2-butanone 4-phosphate synthase / GTP cyclohydrolase II: ribA.
6) 5-Amino-6-(1-D-ribitylamino)uracil + L-3,4-Dihydroxybutan-2-one 4-phosphate => 6,7-Dimethyl-8-(D-ribityl)lumazine. 5-Amino-6-(1-D-ribitylamino)uracil + L-3,4-Dihydroxybutan-2-one 4-phosphate <=> 6,7-Dimethyl-8-(D-ribityl)lumazine + 2 H2O + Orthophosphate (R04457, EC 2.5.1.78). Catalysed by 6,7-dimethyl-8-ribityllumazine synthase: CB0101_08680.
7) 6,7-Dimethyl-8-(D-ribityl)lumazine => Riboflavin. 2 6,7-Dimethyl-8-(D-ribityl)lumazine <=> Riboflavin + 5-Amino-6-(1-D-ribitylamino)uracil (R00066, EC 2.5.1.9). Catalysed by riboflavin synthase: CB0101_13340.
8) Riboflavin => FMN. ATP + Riboflavin <=> ADP + FMN (R00549, EC 2.7.1.26). Catalysed by riboflavin kinase / FMN adenylyltransferase: CB0101_06160.
9) FMN => FAD. ATP + FMN <=> Diphosphate + FAD (R00161, EC 2.7.7.2). Catalysed by riboflavin kinase / FMN adenylyltransferase: CB0101_06160.

Further reactions
FMN => Riboflavin. FMN + H2O <=> Riboflavin + Orthophosphate (R00548, EC 3.1.3.2). Catalysed by acid phosphatase (class A): CB0101_01225.
Dimethylallyl phosphate + Reduced FMN => Prenylated FMNH2. Dimethylallyl phosphate + Reduced FMN <=> Prenylated FMNH2 + Orthophosphate (R11225, EC 2.5.1.129). Catalysed by flavin prenyltransferase: CB0101_01685.
Dimethylallyl diphosphate => Dimethylallyl phosphate. Dimethylallyl diphosphate + H2O <=> Dimethylallyl phosphate + Orthophosphate (R12896, EC 3.6.1.-). Catalysed by ADP-ribose diphosphatase: CB0101_09545.

Name of this pathway: Riboflavin metabolism - Synechococcus sp. CB0101
KEGG pathway sync00740
Class: Metabolism > Metabolism of cofactors and vitamins
